Pathway: Peptidoglycan biosynthesis - Streptococcus sanguinis
KEGG pathway ssa00550
Organism: Streptococcus sanguinis (Prokaryotes > Bacteria > Bacilli > Streptococcus)
Derived from the reference map by orthology, which does not show that the pathway is active here.
Class: Metabolism > Glycan biosynthesis and metabolism

## Reactions
* UDP-N-acetyl-alpha-D-glucosamine => UDP-N-acetyl-3-(1-carboxyvinyl)-D-glucosamine. Phosphoenolpyruvate + UDP-N-acetyl-alpha-D-glucosamine <=> UDP-N-acetyl-3-(1-carboxyvinyl)-D-glucosamine + Orthophosphate (R00660, EC 2.5.1.7). Catalysed by UDP-N-acetylglucosamine 1-carboxyvinyltransferase: murA (SSA_0791), murZ (SSA_1494).
* UDP-N-acetyl-3-(1-carboxyvinyl)-D-glucosamine => UDP-N-acetylmuramate. UDP-N-acetylmuramate + NAD+ <=> UDP-N-acetyl-3-(1-carboxyvinyl)-D-glucosamine + NADH + H+ (R03191, EC 1.3.1.98). Catalysed by UDP-N-acetylmuramate dehydrogenase: murB (SSA_1047).
* UDP-N-acetylmuramate => UDP-N-acetylmuramoyl-L-alanine. ATP + UDP-N-acetylmuramate + L-Alanine <=> ADP + Orthophosphate + UDP-N-acetylmuramoyl-L-alanine (R03193, EC 6.3.2.8). Catalysed by UDP-N-acetylmuramate--alanine ligase: murC (SSA_1800).
* UDP-N-acetylmuramoyl-L-alanine => UDP-N-acetylmuramoyl-L-alanyl-D-glutamate. ATP + UDP-N-acetylmuramoyl-L-alanine + D-Glutamate <=> ADP + Orthophosphate + UDP-N-acetylmuramoyl-L-alanyl-D-glutamate (R02783, EC 6.3.2.9). Catalysed by UDP-N-acetylmuramoylalanine--D-glutamate ligase: murD (SSA_0652).
* UDP-N-acetylmuramoyl-L-alanyl-D-glutamate => UDP-N-acetylmuramoyl-L-alanyl-gamma-D-glutamyl-L-lysine. ATP + UDP-N-acetylmuramoyl-L-alanyl-D-glutamate + L-Lysine <=> ADP + Orthophosphate + UDP-N-acetylmuramoyl-L-alanyl-gamma-D-glutamyl-L-lysine (R02786, EC 6.3.2.7). Catalysed by UDP-N-acetylmuramoyl-L-alanyl-D-glutamate-L-lysine ligase: murE (SSA_1739).
* UDP-N-acetylmuramoyl-L-alanyl-gamma-D-glutamyl-L-lysine + D-Alanyl-D-alanine => UDPMurNAc(oyl-L-Ala-D-gamma-Glu-L-Lys-D-Ala-D-Ala). ATP + UDP-N-acetylmuramoyl-L-alanyl-gamma-D-glutamyl-L-lysine + D-Alanyl-D-alanine <=> ADP + Orthophosphate + UDPMurNAc(oyl-L-Ala-D-gamma-Glu-L-Lys-D-Ala-D-Ala) (R04573, EC 6.3.2.10). Catalysed by UDP-N-acetylmuramoyl-tripeptide--D-alanyl-D-alanine ligase: murF (SSA_0692).
* UDPMurNAc(oyl-L-Ala-D-gamma-Glu-L-Lys-D-Ala-D-Ala) + di-trans,poly-cis-Undecaprenyl phosphate => MurAc(oyl-L-Ala-D-gamma-Glu-L-Lys-D-Ala-D-Ala)-diphospho-undecaprenol. UDPMurNAc(oyl-L-Ala-D-gamma-Glu-L-Lys-D-Ala-D-Ala) + di-trans,poly-cis-Undecaprenyl phosphate <=> UMP + MurAc(oyl-L-Ala-D-gamma-Glu-L-Lys-D-Ala-D-Ala)-diphospho-undecaprenol (R05629, EC 2.7.8.13). Catalysed by phospho-N-acetylmuramoyl-pentapeptide-transferase: mraY (SSA_1870).
* MurAc(oyl-L-Ala-D-gamma-Glu-L-Lys-D-Ala-D-Ala)-diphospho-undecaprenol => Undecaprenyl-diphospho-N-acetylmuramoyl-(N-acetylglucosamine)-L-alanyl-gamma-D-glutamyl-L-lysyl-D-alanyl-D-alanine. MurAc(oyl-L-Ala-D-gamma-Glu-L-Lys-D-Ala-D-Ala)-diphospho-undecaprenol + UDP-N-acetyl-alpha-D-glucosamine <=> Undecaprenyl-diphospho-N-acetylmuramoyl-(N-acetylglucosamine)-L-alanyl-gamma-D-glutamyl-L-lysyl-D-alanyl-D-alanine + UDP (R05662, EC 2.4.1.227). Catalysed by UDP-N-acetylglucosamine--N-acetylmuramyl-(pentapeptide) pyrophosphoryl-undecaprenol N-acetylglucosamine transferase: murG (SSA_0653).
* Undecaprenyl-diphospho-N-acetylmuramoyl-(N-acetylglucosamine)-L-alanyl-gamma-D-glutamyl-L-lysyl-D-alanyl-D-alanine => Undecaprenyl-diphospho-N-acetylmuramoyl-(N-acetylglucosamine)-L-alanyl-D-isoglutaminyl-L-lysyl-D-alanyl-D-alanine. ATP + Undecaprenyl-diphospho-N-acetylmuramoyl-(N-acetylglucosamine)-L-alanyl-gamma-D-glutamyl-L-lysyl-D-alanyl-D-alanine + Ammonia <=> ADP + Orthophosphate + Undecaprenyl-diphospho-N-acetylmuramoyl-(N-acetylglucosamine)-L-alanyl-D-isoglutaminyl-L-lysyl-D-alanyl-D-alanine (R05030, EC 6.3.5.13). Catalysed by lipid II isoglutaminyl synthase (glutamine-hydrolysing): cobQ (SSA_0800); lipid II isoglutaminyl synthase (glutamine-hydrolysing): SSA_0801.
* Undecaprenyl-diphospho-N-acetylmuramoyl-(N-acetylglucosamine)-L-alanyl-gamma-D-glutamyl-L-lysyl-D-alanyl-D-alanine => Undecaprenyl-diphospho-N-acetylmuramoyl-(N-acetylglucosamine)-L-alanyl-gamma-D-glutamyl-L-lysyl-(L-alanyl)-D-alanyl-D-alanine. L-Alanyl-tRNA + Undecaprenyl-diphospho-N-acetylmuramoyl-(N-acetylglucosamine)-L-alanyl-gamma-D-glutamyl-L-lysyl-D-alanyl-D-alanine <=> tRNA(Ala) + Undecaprenyl-diphospho-N-acetylmuramoyl-(N-acetylglucosamine)-L-alanyl-gamma-D-glutamyl-L-lysyl-(L-alanyl)-D-alanyl-D-alanine (R08779, EC 2.3.2.10). Catalysed by serine/alanine adding enzyme: murM (SSA_0862).
* Undecaprenyl-diphospho-N-acetylmuramoyl-(N-acetylglucosamine)-L-alanyl-gamma-D-glutamyl-L-lysyl-(L-alanyl)-D-alanyl-D-alanine => Undecaprenyl-diphospho-N-acetylmuramoyl-(N-acetylglucosamine)-L-alanyl-gamma-D-glutamyl-L-lysyl-(L-alanyl-L-alanyl)-D-alanyl-D-alanine. L-Alanyl-tRNA + Undecaprenyl-diphospho-N-acetylmuramoyl-(N-acetylglucosamine)-L-alanyl-gamma-D-glutamyl-L-lysyl-(L-alanyl)-D-alanyl-D-alanine <=> tRNA(Ala) + Undecaprenyl-diphospho-N-acetylmuramoyl-(N-acetylglucosamine)-L-alanyl-gamma-D-glutamyl-L-lysyl-(L-alanyl-L-alanyl)-D-alanyl-D-alanine (R08780, EC 2.3.2.-). Catalysed by alanine adding enzyme: murN (SSA_0861).
* UDP-N-acetylmuramoyl-L-alanyl-gamma-D-glutamyl-meso-2,6-diaminopimelate + D-Alanyl-D-alanine => UDP-N-acetylmuramoyl-L-alanyl-D-glutamyl-6-carboxy-L-lysyl-D-alanyl-D-alanine. ATP + UDP-N-acetylmuramoyl-L-alanyl-gamma-D-glutamyl-meso-2,6-diaminopimelate + D-Alanyl-D-alanine <=> ADP + Orthophosphate + UDP-N-acetylmuramoyl-L-alanyl-D-glutamyl-6-carboxy-L-lysyl-D-alanyl-D-alanine (R04617, EC 6.3.2.10). Catalysed by UDP-N-acetylmuramoyl-tripeptide--D-alanyl-D-alanine ligase: murF.
* UDP-N-acetylmuramoyl-L-alanyl-D-glutamyl-6-carboxy-L-lysyl-D-alanyl-D-alanine + di-trans,poly-cis-Undecaprenyl phosphate => Undecaprenyl-diphospho-N-acetylmuramoyl-L-alanyl-D-glutamyl-meso-2,6-diaminopimeloyl-D-alanyl-D-alanine. UDP-N-acetylmuramoyl-L-alanyl-D-glutamyl-6-carboxy-L-lysyl-D-alanyl-D-alanine + di-trans,poly-cis-Undecaprenyl phosphate <=> UMP + Undecaprenyl-diphospho-N-acetylmuramoyl-L-alanyl-D-glutamyl-meso-2,6-diaminopimeloyl-D-alanyl-D-alanine (R05630, EC 2.7.8.13). Catalysed by phospho-N-acetylmuramoyl-pentapeptide-transferase: mraY.
* Undecaprenyl-diphospho-N-acetylmuramoyl-L-alanyl-D-glutamyl-meso-2,6-diaminopimeloyl-D-alanyl-D-alanine => Undecaprenyl-diphospho-N-acetylmuramoyl-(N-acetylglucosamine)-L-alanyl-D-glutamyl-meso-2,6-diaminopimeloyl-D-alanyl-D-alanine. Undecaprenyl-diphospho-N-acetylmuramoyl-L-alanyl-D-glutamyl-meso-2,6-diaminopimeloyl-D-alanyl-D-alanine + UDP-N-acetyl-alpha-D-glucosamine <=> Undecaprenyl-diphospho-N-acetylmuramoyl-(N-acetylglucosamine)-L-alanyl-D-glutamyl-meso-2,6-diaminopimeloyl-D-alanyl-D-alanine + UDP (R05032, EC 2.4.1.227). Catalysed by UDP-N-acetylglucosamine--N-acetylmuramyl-(pentapeptide) pyrophosphoryl-undecaprenol N-acetylglucosamine transferase: murG.
* UDP-N-acetyl-3-(1-carboxyvinyl)-D-glucosamine => UDP-N-acetylmuramate. UDP-N-acetylmuramate + NADP+ <=> UDP-N-acetyl-3-(1-carboxyvinyl)-D-glucosamine + NADPH + H+ (R03192, EC 1.3.1.98). Catalysed by UDP-N-acetylmuramate dehydrogenase: murB.
* D-Alanine <=> D-Alanyl-D-alanine. ATP + 2 D-Alanine <=> ADP + Orthophosphate + D-Alanyl-D-alanine (R01150, EC 6.3.2.4). Catalysed by D-alanine-D-alanine ligase: ddlA (SSA_0691).
* di-trans,poly-cis-Undecaprenol => di-trans,poly-cis-Undecaprenyl phosphate. ATP + di-trans,poly-cis-Undecaprenol <=> ADP + di-trans,poly-cis-Undecaprenyl phosphate (R05626, EC 2.7.1.66). Catalysed by undecaprenol kinase: dgk (SSA_1612).
* trans,trans-Farnesyl diphosphate => di-trans,poly-cis-Undecaprenyl diphosphate. trans,trans-Farnesyl diphosphate + 8 Isopentenyl diphosphate <=> di-trans,poly-cis-Undecaprenyl diphosphate + 8 Diphosphate (R06447, EC 2.5.1.31). Catalysed by undecaprenyl diphosphate synthase: uppS (SSA_2073).
* di-trans,poly-cis-Undecaprenyl diphosphate => di-trans,poly-cis-Undecaprenyl phosphate. di-trans,poly-cis-Undecaprenyl diphosphate + H2O <=> di-trans,poly-cis-Undecaprenyl phosphate + Orthophosphate (R05627, EC 3.6.1.27). Catalysed by undecaprenyl-diphosphatase: bacA (SSA_1959); undecaprenyl-diphosphatase: SSA_1772.

## Other genes on the map
* pbp1A (SSA_1860): Penicillin-binding protein 1A, putative [K05366; EC 2.4.99.28, 3.4.16.4]
* pbp2a (SSA_2209): Penicillin-binding protein 2A, putative [K12555; EC 2.4.99.28, 3.4.16.4]
* pbp3 (SSA_1951): Penicillin-binding protein 3, putative [K07258; EC 3.4.16.4]
* SSA_2014: D-alanyl-D-alanine carboxypeptidase, putative [K07260; EC 3.4.17.14]
* SSA_1277: D-alanyl-D-alanine carboxypeptidase [K07260; EC 3.4.17.14]
* mrcB (SSA_0134): Membrane carboxypeptidase (penicillin-binding protein), putative [K03693]
* pbp1b (SSA_0175): Penicillin-binding protein 1B, putative [K03693]
* pbp2b (SSA_0689): Penicillin-binding protein 2B, putative [K00687]
* pbpX (SSA_1871): Penicillin-binding protein 2X, putative [K12556]
